Organism: Vanilla planifolia
Source: MapMan bin assignment (PLAZA 5.0)

Genes assigned to this bin (1):
- HPP92_000140

MapMan bin: Protein homeostasis > ubiquitin-proteasome system > 26S proteasome > 19S regulatory particle > ATPase components > regulatory component RPT2
Identifier: 19.2.5.2.1.2
Parent bin: Protein homeostasis > ubiquitin-proteasome system > 26S proteasome > 19S regulatory particle > ATPase components
